Pathway: Vancomycin resistance - Allostella vacuolata
KEGG pathway svc01502
Organism: Allostella vacuolata (Prokaryotes > Bacteria > Alphaproteobacteria > Allostella)
Derived from the reference map by orthology, which does not show that the pathway is active here.
Class: Human Diseases > Drug resistance: antimicrobial

## Genes
ddpX (STVA_52770): D-alanyl-D-alanine dipeptidase [K08641; EC 3.4.13.22]
ddl (STVA_42520): D-alanine--D-alanine ligase [K01921; EC 6.3.2.4]
STVA_26750: alanine racemase [K01775; EC 5.1.1.1]
STVA_11770: alanine racemase [K01775; EC 5.1.1.1]
STVA_11860: alanine racemase [K01775; EC 5.1.1.1]
murF (STVA_42450): UDP-N-acetylmuramoyl-tripeptide--D-alanyl-D-alanine ligase [K01929; EC 6.3.2.10]
mraY (STVA_42460): phospho-N-acetylmuramoyl-pentapeptide-transferase [K01000; EC 2.7.8.13]
murG (STVA_42490): UDP-N-acetylglucosamine--N-acetylmuramyl-(pentapeptide) pyrophosphoryl-undecaprenol N-acetylglucosamine transferase [K02563; EC 2.4.1.227]
STVA_07750: hypothetical protein [K02563; EC 2.4.1.227]
